Proline degradation in Caproicibacter fermentans 7D4C2

Genome GCF_014303955.1 (Clostridia); 1 of 2 orthologous groups present.

- AdhE, Succinate-semialdehyde dehydrogenase (COG1012; EC 1.2.1.16): HCR03_RS00280 (WP_228725227.1, 456 aa), HCR03_RS05815 (WP_187037085.1, 505 aa)
Not found in this genome: PutA (COG0506)
